Organism: Gossypium hirsutum. Proteins placed by automatic annotation (unreviewed entries).

Member: phosphoenolpyruvate carboxykinase (ATP) (EC 4.1.1.49). Genes: LOC107909049 (A0A1U8JNQ8), LOC107913366 (A0A1U8K4H3), LOC107935259 (A0A1U8M980), LOC107940257 (A0A1U8MQP7), LOC107945321 (A0A1U8NA47), LOC107950503 (A0A1U8NPC4)
  oxaloacetate + ATP = phosphoenolpyruvate + ADP + CO2 [RHEA:18617]

Pathway: gluconeogenesis (carbohydrate biosynthesis) in Gossypium hirsutum.
